Pathway: Pyrimidine metabolism - Cryptobacterium curtum
KEGG pathway ccu00240
Organism: Cryptobacterium curtum (Prokaryotes > Bacteria > Actinomycetota > Cryptobacterium)
Derived from the reference map by orthology, which does not show that the pathway is active here.
Class: Metabolism > Nucleotide metabolism

## Pyrimidine ribonucleotide biosynthesis, UMP => UDP/UTP,CDP/CTP (module M00052, complete in this genome)
1) UMP <=> UDP. ATP + UMP <=> ADP + UDP (R00158, EC 2.7.4.22). Catalysed by uridylate kinase: Ccur_10930.
2) UDP <=> UTP. ATP + UDP <=> ADP + UTP (R00156, EC 2.7.4.6). Catalysed by nucleoside-diphosphate kinase: Ccur_06060.
3) UTP => CTP. ATP + UTP + Ammonia <=> ADP + Orthophosphate + CTP (R00571, EC 6.3.4.2). Catalysed by CTP synthase: Ccur_09600. Alternatively: ATP + UTP + L-Glutamine + H2O <=> ADP + Orthophosphate + CTP + L-Glutamate (R00573, EC 6.3.4.2). Catalysed by CTP synthase: Ccur_09600.
4) CTP <=> CDP. ATP + CDP <=> ADP + CTP (R00570, EC 2.7.4.6). Catalysed by nucleoside-diphosphate kinase: Ccur_06060.

## De novo pyrimidine biosynthesis, glutamine (+ PRPP) => UMP (module M00051, partly present)
1) L-Glutamine => Carbamoyl phosphate. Reaction R00575. No gene is listed for this step.
2) Carbamoyl phosphate => N-Carbamoyl-L-aspartate. Carbamoyl phosphate + L-Aspartate <=> Orthophosphate + N-Carbamoyl-L-aspartate (R01397, EC 2.1.3.2). Catalysed by aspartate carbamoyltransferase catalytic subunit: Ccur_07860.
3) N-Carbamoyl-L-aspartate <=> (S)-Dihydroorotate. (S)-Dihydroorotate + H2O <=> N-Carbamoyl-L-aspartate (R01993, EC 3.5.2.3). Catalysed by dihydroorotase: Ccur_07850.
4) (S)-Dihydroorotate <=> Orotate. (S)-Dihydroorotate + NAD+ <=> Orotate + H+ + NADH (R01869, EC 1.3.1.14). Catalysed by dihydroorotate dehydrogenase electron transfer subunit: Ccur_07840; dihydroorotate dehydrogenase (NAD+) catalytic subunit: Ccur_07830.
5) Orotate + 5-Phospho-alpha-D-ribose 1-diphosphate <=> Orotidine 5'-phosphate. Orotidine 5'-phosphate + Diphosphate <=> Orotate + 5-Phospho-alpha-D-ribose 1-diphosphate (R01870, EC 2.4.2.10). Catalysed by orotate phosphoribosyltransferase: Ccur_08870.
6) Orotidine 5'-phosphate => UMP. Orotidine 5'-phosphate <=> UMP + CO2 (R00965, EC 4.1.1.23). Catalysed by orotidine-5'-phosphate decarboxylase: Ccur_07820.

## Pyrimidine deoxyribonucleotide biosynthesis, UDP => dTTP (module M00938, partly present)
1) UDP => dUDP. Reaction R02018. No gene is listed for this step.
2) dUDP <=> dUTP. ATP + dUDP <=> ADP + dUTP (R02331, EC 2.7.4.6). Catalysed by nucleoside-diphosphate kinase: Ccur_06060.
3) dUTP => dUMP. dUTP + H2O <=> dUMP + Diphosphate (R02100, EC 3.6.1.23). Catalysed by dUTP diphosphatase: Ccur_07380.
4) dUMP => dTMP. 5,10-Methylenetetrahydrofolate + dUMP + NADPH + H+ <=> Tetrahydrofolate + dTMP + NADP+ (R06613, EC 2.1.1.148). Catalysed by thymidylate synthase (FAD): Ccur_09250.
5) dTMP => dTDP. ATP + dTMP <=> ADP + dTDP (R02094, EC 2.7.4.9). Catalysed by dTMP kinase: Ccur_09210.
6) dTDP <=> dTTP. ATP + dTDP <=> ADP + dTTP (R02093, EC 2.7.4.6). Catalysed by nucleoside-diphosphate kinase: Ccur_06060.

## Further reactions
Uracil => UMP. UMP + Diphosphate <=> Uracil + 5-Phospho-alpha-D-ribose 1-diphosphate (R00966, EC 2.4.2.9). Catalysed by uracil phosphoribosyltransferase: Ccur_12130; pyrimidine operon attenuation protein / uracil phosphoribosyltransferase: Ccur_07870.
Uridine => Uracil. Uridine + H2O <=> Uracil + D-Ribose (R01080, EC 3.2.2.3). Catalysed by inosine/uridine nucleosidase: Ccur_04420.
dUMP => dUDP. ATP + dUMP <=> ADP + dUDP (R02098, EC 2.7.4.9). Catalysed by dTMP kinase: Ccur_09210.
dTTP => dTMP. dTTP + H2O <=> dTMP + Diphosphate (R11323, EC 3.6.1.-). Catalysed by nucleoside triphosphate pyrophosphatase: Ccur_02160.
UTP => UMP. UTP + H2O <=> UMP + Diphosphate (R00662, EC 3.6.1.-). Catalysed by nucleoside triphosphate pyrophosphatase: Ccur_02160.
UTP => dUTP. UTP + Formate <=> dUTP + CO2 + H2O (R11635, EC 1.1.98.6). Catalysed by ribonucleoside-triphosphate reductase (formate): Ccur_02440.
CTP => CMP. CTP + H2O <=> CMP + Diphosphate (R00515, EC 3.6.1.-). Catalysed by nucleoside triphosphate pyrophosphatase: Ccur_02160.
CMP <=> CDP. ATP + CMP <=> ADP + CDP (R00512, EC 2.7.4.25). Catalysed by CMP/dCMP kinase: Ccur_06850.
dCDP <=> dCTP. ATP + dCDP <=> ADP + dCTP (R02326, EC 2.7.4.6). Catalysed by nucleoside-diphosphate kinase: Ccur_06060.
dCMP => dUMP. dCMP + H2O <=> dUMP + Ammonia (R01663, EC 3.5.4.12). Catalysed by dCMP deaminase: Ccur_00700.
dCMP <=> dCDP. ATP + dCMP <=> ADP + dCDP (R01665, EC 2.7.4.25). Catalysed by CMP/dCMP kinase: Ccur_06850.
2'-Deoxy-5-hydroxymethylcytidine-5'-diphosphate => 2'-Deoxy-5-hydroxymethylcytidine-5'-triphosphate. 2'-Deoxy-5-hydroxymethylcytidine-5'-diphosphate + ATP <=> 2'-Deoxy-5-hydroxymethylcytidine-5'-triphosphate + ADP (R00139, EC 2.7.4.6). Catalysed by nucleoside-diphosphate kinase: Ccur_06060.
CTP => dCTP. CTP + Formate <=> dCTP + CO2 + H2O (R11636, EC 1.1.98.6). Catalysed by ribonucleoside-triphosphate reductase (formate): Ccur_02440.

## Modules complete in this genome
Pyrimidine ribonucleotide biosynthesis, UMP => UDP/UTP,CDP/CTP (M00052)
